A KEGG organism pathway
Organism: Paenisporosarcina cavernae (Prokaryotes > Bacteria > Bacilli > Paenisporosarcina)
Genes are placed on KEGG's reference pathway by orthology. The organism may not use every step.
Only part of this genome's gene assignments is listed here.

Genes
- rpoB (D3873_12605): DNA-directed RNA polymerase subunit beta [K03043; EC 2.7.7.6]
- rpoC (D3873_12600): DNA-directed RNA polymerase subunit beta' [K03046; EC 2.7.7.6]
- rpoE (D3873_02560): DNA-directed RNA polymerase subunit delta [K03048]

The pathway described above: RNA polymerase - Paenisporosarcina cavernae
KEGG pathway paek03020
Class: Genetic Information Processing > Transcription
